Non-phosphorylated Entner-Doudoroff pathway in Paraburkholderia xenovorans LB400

Genome GCF_000013645.1 (Betaproteobacteria); 10 of 11 orthologous groups present.

- Gdh, Glucose 1-dehydrogenase (COG1063; EC 1.1.1.47): BXE_RS12710 (WP_011488704.1, 346 aa), BXE_RS22130 (WP_011490366.1, 343 aa), BXE_RS24795 (WP_011490877.1, 389 aa), BXE_RS29155 (WP_011491703.1, 399 aa), BXE_RS37130 (WP_011493263.1, 378 aa), BXE_RS37565 (WP_011493351.1, 395 aa), BXE_RS43045 (WP_011494432.1, 366 aa)
- Gld, Glucose 1-dehydrogenase (COG2303; EC 1.1.5.9): BXE_RS01840 (WP_011486731.1, 594 aa), BXE_RS02980 (WP_011486953.1, 579 aa), BXE_RS04165 (WP_011487164.1, 549 aa), BXE_RS04495 (WP_011487230.1, 534 aa), BXE_RS14965 (WP_011489123.1, 528 aa), BXE_RS21010 (WP_011490179.1, 552 aa), BXE_RS21780 (WP_011490310.1, 571 aa), BXE_RS23605 (WP_011490647.1, 562 aa), BXE_RS28025 (WP_011491497.1, 1152 aa), BXE_RS29140 (WP_011491700.1, 561 aa), BXE_RS29550 (WP_040125354.1, 565 aa), BXE_RS33415 (WP_011492548.1, 551 aa), BXE_RS37860 (WP_011493414.1, 591 aa), BXE_RS40680 (WP_011493976.1, 207 aa), BXE_RS41165 (WP_011494068.1, 538 aa), BXE_RS42735 (WP_011494374.1, 547 aa)
- Gnl, Gluconolactonase (COG3386; EC 3.1.1.17): BXE_RS08640 (WP_011487969.1, 377 aa), BXE_RS10935 (WP_011488357.1, 733 aa), BXE_RS19115 (WP_011489861.1, 304 aa), BXE_RS26415 (WP_040123931.1, 300 aa), BXE_RS26465 (WP_011491200.1, 291 aa), BXE_RS26480 (WP_011491203.1, 296 aa), BXE_RS28110 (WP_011491514.1, 309 aa), BXE_RS32430 (WP_011492352.1, 638 aa), BXE_RS33855 (WP_011492630.1, 312 aa), BXE_RS38375 (WP_063719371.1, 292 aa), BXE_RS40980 (WP_011494030.1, 342 aa), BXE_RS41270 (WP_011494090.1, 304 aa), BXE_RS43065 (WP_011494436.1, 294 aa)
- GntK, Gluconate kinase (COG3265; EC 2.7.1.12): BXE_RS18925 (WP_011489823.1, 165 aa)
- GntF, Gluconate kinase (COG1070; EC 2.7.1.12): BXE_RS18250 (WP_011489702.1, 493 aa), BXE_RS18335 (WP_011489718.1, 481 aa), BXE_RS20745 (WP_011490126.1, 487 aa)
- Gad, Gluconate dehydratase (COG4948; EC 4.2.1.39): BXE_RS05325 (WP_011487366.1, 388 aa), BXE_RS11510 (WP_011488473.1, 385 aa), BXE_RS18615 (WP_011489769.1, 382 aa), BXE_RS27610 (WP_011491422.1, 399 aa), BXE_RS31810 (WP_011492233.1, 392 aa), BXE_RS31985 (WP_011492268.1, 392 aa), BXE_RS34205 (WP_011492696.1, 449 aa), BXE_RS36135 (WP_011493071.1, 359 aa), BXE_RS41605 (WP_011494156.1, 329 aa), BXE_RS42720 (WP_011494371.1, 382 aa), BXE_RS43010 (WP_011494423.1, 432 aa)
- CutA, Glyceraldehyde dehydrogenase large chain (COG1529; EC 1.2.99.8): BXE_RS00550 (WP_011486498.1, 793 aa), BXE_RS11325 (WP_011488436.1, 803 aa), BXE_RS11685 (WP_233518862.1, 1007 aa), BXE_RS24090 (WP_011490745.1, 756 aa), BXE_RS24550 (WP_011490826.1, 778 aa), BXE_RS24680 (WP_040124995.1, 742 aa), BXE_RS26055 (WP_011491119.1, 740 aa), BXE_RS28630 (WP_011491616.1, 750 aa), BXE_RS30455 (WP_011491963.1, 749 aa), BXE_RS31705 (WP_011492211.1, 802 aa), BXE_RS33590 (WP_011492582.1, 1202 aa), BXE_RS36400 (WP_011493118.1, 782 aa), BXE_RS36905 (WP_011493218.1, 803 aa), BXE_RS42440 (WP_011494311.1, 745 aa)
- CutB, Glyceraldehyde dehydrogenase medium chain (COG1319; EC 1.2.99.8): BXE_RS00545 (WP_011486497.1, 265 aa), BXE_RS11335 (WP_011488438.1, 288 aa), BXE_RS11680 (WP_011488505.1, 273 aa), BXE_RS24565 (WP_011490829.1, 272 aa), BXE_RS26060 (WP_011491120.1, 333 aa), BXE_RS30460 (WP_011491964.1, 335 aa), BXE_RS31700 (WP_011492210.1, 278 aa), BXE_RS36390 (WP_011493116.1, 286 aa), BXE_RS36895 (WP_011493216.1, 288 aa), BXE_RS42435 (WP_011494310.1, 336 aa)
- CutC, Glyceraldehyde dehydrogenase small chain (COG2080; EC 1.2.99.8): BXE_RS00555 (WP_011486499.1, 176 aa), BXE_RS11330 (WP_011488437.1, 173 aa), BXE_RS11675 (WP_038458799.1, 173 aa), BXE_RS24095 (WP_011490746.1, 153 aa), BXE_RS24555 (WP_011490827.1, 169 aa), BXE_RS24675 (WP_011490853.1, 176 aa), BXE_RS26065 (WP_011491121.1, 250 aa), BXE_RS28625 (WP_011491615.1, 151 aa), BXE_RS30465 (WP_011491965.1, 181 aa), BXE_RS31695 (WP_011492209.1, 173 aa), BXE_RS33595 (WP_011492583.1, 172 aa), BXE_RS36395 (WP_011493117.1, 167 aa), BXE_RS36900 (WP_011493217.1, 173 aa), BXE_RS42430 (WP_233518931.1, 154 aa), BXE_RS46985 (WP_049782269.1, 92 aa)
- GarK, Glycerate 2-kinase (COG1929; EC 2.7.1.165): BXE_RS10605 (WP_011488299.1, 381 aa)
Not found in this genome: GckA (COG2379)
